LPS core biosynthesis in Stenotrophobium rhamnosiphilum

Class: Bacterial outer membrane biogenesis. Proteins placed by automatic annotation (unreviewed entries).

Member: lipid IVA 3-deoxy-D-manno-octulosonic acid transferase (EC 2.4.99.12). Genes: CJD38_08980 (A0A2T5MGT6)
  lipid IVA (E. coli) + CMP-3-deoxy-beta-D-manno-octulosonate = alpha-Kdo-(2->6)-lipid IVA (E. coli) + CMP + H(+) [RHEA:28066]
